5-phospho-alpha-D-ribose 1-diphosphate biosynthesis in Alishewanella jeotgali KCTC 22429

Class: Metabolic intermediate biosynthesis. Proteins placed by automatic annotation (unreviewed entries).

Sub-pathway: 5-phospho-alpha-D-ribose 1-diphosphate from D-ribose 5-phosphate (route I)
Step 1 of 1: ribose-phosphate diphosphokinase (EC 2.7.6.1). Genes: prs (AJE_13679, H3ZHB5)
  D-ribose 5-phosphate + ATP = 5-phospho-alpha-D-ribose 1-diphosphate + AMP + H(+) [RHEA:15609]

Not placed at a step:
Member: phosphopentomutase (EC 5.4.2.7). Genes: deoB (AJE_13734, H3ZH78)
  alpha-D-ribose 1-phosphate = D-ribose 5-phosphate [RHEA:18793]
  2-deoxy-alpha-D-ribose 1-phosphate = 2-deoxy-D-ribose 5-phosphate [RHEA:27658]
